Glycogen biosynthesis in Thermostaphylospora chromogena

Class: Glycan biosynthesis. Proteins placed by automatic annotation (unreviewed entries).

Member: glucose-1-phosphate adenylyltransferase (EC 2.7.7.27). Genes: glgC (SAMN04489764_4712, A0A1H1HQU7)
  alpha-D-glucose 1-phosphate + ATP + H(+) = ADP-alpha-D-glucose + diphosphate [RHEA:12120]
Member: maltokinase (EC 2.7.1.175). Genes: SAMN04489764_0518 (A0A1H1AJ71)
  D-maltose + ATP = alpha-maltose 1-phosphate + ADP + H(+) [RHEA:31915]
Other members. Genes: glgB (SAMN04489764_0519, A0A1H1AJ95)
